Organism: Ruegeria profundi. Proteins placed by automatic annotation (unreviewed entries).

Sub-pathway: CDP-diacylglycerol from sn-glycerol 3-phosphate
Step 1 of 3: glycerol-3-phosphate 1-O-acyltransferase (EC 2.3.1.15). Genes: AVO44_14350 (A0A0X3TTG3)
  sn-glycerol 3-phosphate + an acyl-CoA = a 1-acyl-sn-glycero-3-phosphate + CoA [RHEA:15325]

Pathway: CDP-diacylglycerol biosynthesis (phospholipid metabolism) in Ruegeria profundi.
